Organism: Planctomicrobium piriforme. Proteins placed by automatic annotation (unreviewed entries).

Sub-pathway: glycine from L-serine
Step 1 of 1: glycine hydroxymethyltransferase (EC 2.1.2.1). Genes: glyA (SAMN05421753_12729, A0A1I3T5E8)
  (6R)-5,10-methylene-5,6,7,8-tetrahydrofolate + glycine + H2O = (6S)-5,6,7,8-tetrahydrofolate + L-serine [RHEA:15481]

Pathway: glycine biosynthesis (amino-acid biosynthesis) in Planctomicrobium piriforme.
